Peptidoglycan biosynthesis in Granulicatella adiacens ATCC 49175

Class: Cell wall biogenesis. Proteins placed by automatic annotation (unreviewed entries).

Member: D-alanine--D-alanine ligase (EC 6.3.2.4). Genes: ddlA (HMPREF0444_0985, C8NGE0)
  2 D-alanine + ATP = D-alanyl-D-alanine + ADP + phosphate + H(+) [RHEA:11224]
Member: UDP-N-acetylmuramate dehydrogenase (EC 1.3.1.98). Genes: murB (HMPREF0444_0198, C8NE53)
  UDP-N-acetyl-alpha-D-muramate + NADP(+) = UDP-N-acetyl-3-O-(1-carboxyvinyl)-alpha-D-glucosamine + NADPH + H(+) [RHEA:12248]
Member: glutamate racemase (EC 5.1.1.3). Genes: murI (HMPREF0444_0802, C8NFV7)
  L-glutamate = D-glutamate [RHEA:12813]
Member: UDP-N-acetylmuramoyl-L-alanine--D-glutamate ligase (EC 6.3.2.9). Genes: murD (HMPREF0444_0678, C8NFI3)
  UDP-N-acetyl-alpha-D-muramoyl-L-alanine + D-glutamate + ATP = UDP-N-acetyl-alpha-D-muramoyl-L-alanyl-D-glutamate + ADP + phosphate + H(+) [RHEA:16429]
Member: UDP-N-acetylglucosamine 1-carboxyvinyltransferase (EC 2.5.1.7). Genes: murA (HMPREF0444_0082, C8NDT7), murA (HMPREF0444_0885, C8NG40)
  phosphoenolpyruvate + UDP-N-acetyl-alpha-D-glucosamine = UDP-N-acetyl-3-O-(1-carboxyvinyl)-alpha-D-glucosamine + phosphate [RHEA:18681]
Member: phospho-N-acetylmuramoyl-pentapeptide-transferase (EC 2.7.8.13). Genes: mraY (HMPREF0444_0679, C8NFI4)
  UDP-N-acetyl-alpha-D-muramoyl-L-alanyl-gamma-D-glutamyl-L-lysyl-D-alanyl-D-alanine + di-trans,octa-cis-undecaprenyl phosphate = Mur2Ac(oyl-L-Ala-gamma-D-Glu-L-Lys-D-Ala-D-Ala)-di-trans,octa-cis-undecaprenyl diphosphate + UMP [RHEA:21920]
Member: undecaprenyldiphospho-muramoylpentapeptide beta-N-acetylglucosaminyltransferase (EC 2.4.1.227). Genes: murG (HMPREF0444_0677, C8NFI2)
  Mur2Ac(oyl-L-Ala-gamma-D-Glu-L-Lys-D-Ala-D-Ala)-di-trans,octa-cis-undecaprenyl diphosphate + UDP-N-acetyl-alpha-D-glucosamine = beta-D-GlcNAc-(1->4)-Mur2Ac(oyl-L-Ala-gamma-D-Glu-L-Lys-D-Ala-D-Ala)-di-trans,octa-cis-undecaprenyl diphosphate + UDP + H(+) [RHEA:23192]
Member: UDP-N-acetylmuramate--L-alanine ligase (EC 6.3.2.8). Genes: murC (HMPREF0444_0725, C8NFN0)
  UDP-N-acetyl-alpha-D-muramate + L-alanine + ATP = UDP-N-acetyl-alpha-D-muramoyl-L-alanine + ADP + phosphate + H(+) [RHEA:23372]
Member: UDP-N-acetylmuramoyl-L-alanyl-D-glutamate--2,6-diaminopimelate ligase (EC 6.3.2.13). Genes: murE (HMPREF0444_0680, C8NFI5)
  UDP-N-acetyl-alpha-D-muramoyl-L-alanyl-D-glutamate + meso-2,6-diaminopimelate + ATP = UDP-N-acetyl-alpha-D-muramoyl-L-alanyl-gamma-D-glutamyl-meso-2,6-diaminopimelate + ADP + phosphate + H(+) [RHEA:23676]
Member: UDP-N-acetylmuramoyl-tripeptide--D-alanyl-D-alanine ligase (EC 6.3.2.10). Genes: murF (HMPREF0444_0984, C8NGD9)
  D-alanyl-D-alanine + UDP-N-acetyl-alpha-D-muramoyl-L-alanyl-gamma-D-glutamyl-meso-2,6-diaminopimelate + ATP = UDP-N-acetyl-alpha-D-muramoyl-L-alanyl-gamma-D-glutamyl-meso-2,6-diaminopimeloyl-D-alanyl-D-alanine + ADP + phosphate + H(+) [RHEA:28374]
  UDP-N-acetyl-alpha-D-muramoyl-L-alanyl-gamma-D-glutamyl-L-lysine + D-alanyl-D-alanine + ATP = UDP-N-acetyl-alpha-D-muramoyl-L-alanyl-gamma-D-glutamyl-L-lysyl-D-alanyl-D-alanine + ADP + phosphate + H(+) [RHEA:16085]
Member: lipid II isoglutaminyl synthase (glutamine-hydrolyzing) (EC 6.3.5.13); glutaminase (EC 3.5.1.2). Genes: cobQ (HMPREF0444_0008, C8NDL3)
  beta-D-GlcNAc-(1->4)-Mur2Ac(oyl-L-Ala-gamma-D-Glu-L-Lys-D-Ala-D-Ala)-di-trans,octa-cis-undecaprenyl diphosphate + L-glutamine + ATP + H2O = beta-D-GlcNAc-(1->4)-Mur2Ac(oyl-L-Ala-D-isoglutaminyl-L-Lys-D-Ala-D-Ala)-di-trans,octa-cis-undecaprenyl diphosphate + L-glutamate + ADP + phosphate + H(+) [RHEA:57928]
  L-glutamine + H2O = L-glutamate + NH4(+) [RHEA:15889]
Member: lipid II isoglutaminyl synthase (glutamine-hydrolyzing) (EC 6.3.5.13). Genes: murT (HMPREF0444_0009, C8NDL4)
  beta-D-GlcNAc-(1->4)-Mur2Ac(oyl-L-Ala-gamma-D-Glu-L-Lys-D-Ala-D-Ala)-di-trans,octa-cis-undecaprenyl diphosphate + L-glutamine + ATP + H2O = beta-D-GlcNAc-(1->4)-Mur2Ac(oyl-L-Ala-D-isoglutaminyl-L-Lys-D-Ala-D-Ala)-di-trans,octa-cis-undecaprenyl diphosphate + L-glutamate + ADP + phosphate + H(+) [RHEA:57928]
  beta-D-GlcNAc-(1->4)-Mur2Ac(oyl-L-Ala-gamma-D-O-P-Glu-L-Lys-D-Ala-D-Ala)-di-trans,octa-cis-undecaprenyl diphosphate + NH4(+) = beta-D-GlcNAc-(1->4)-Mur2Ac(oyl-L-Ala-D-isoglutaminyl-L-Lys-D-Ala-D-Ala)-di-trans,octa-cis-undecaprenyl diphosphate + phosphate + H(+) [RHEA:57932]
  beta-D-GlcNAc-(1->4)-Mur2Ac(oyl-L-Ala-gamma-D-Glu-L-Lys-D-Ala-D-Ala)-di-trans,octa-cis-undecaprenyl diphosphate + ATP = beta-D-GlcNAc-(1->4)-Mur2Ac(oyl-L-Ala-gamma-D-O-P-Glu-L-Lys-D-Ala-D-Ala)-di-trans,octa-cis-undecaprenyl diphosphate + ADP [RHEA:59488]
Other members. Genes: dacA (HMPREF0444_1772, C8NIM7)
